A KEGG organism pathway
Organism: Mesorhizobium amorphae (Prokaryotes > Bacteria > Alphaproteobacteria > Mesorhizobium)
Projected from a reference pathway through KEGG orthologs, so not all of it need apply to this organism.

## Reaction sequence 1
1. Propanoyl-CoA => (S)-Methylmalonyl-CoA. ATP + Propanoyl-CoA + HCO3- <=> ADP + Orthophosphate + (S)-Methylmalonyl-CoA (R01859, EC 6.4.1.3). Catalysed by propionyl-CoA carboxylase alpha subunit: A6B35_20700, A6B35_33400; propionyl-CoA carboxylase beta subunit: A6B35_19630, A6B35_33405.
2. (S)-Methylmalonyl-CoA <=> (R)-Methylmalonyl-CoA. (R)-Methylmalonyl-CoA <=> (S)-Methylmalonyl-CoA (R02765, EC 5.1.99.1). Catalysed by methylmalonyl-CoA/ethylmalonyl-CoA epimerase: A6B35_22160.
3. (R)-Methylmalonyl-CoA <=> Succinyl-CoA (R00833, EC 5.4.99.2). Catalysed by methylmalonyl-CoA mutase: A6B35_12385, A6B35_12390, A6B35_33395.

## Reaction sequence 2 (genes listed for only part of it)
1. L-Leucine <=> 4-Methyl-2-oxopentanoate. L-Leucine + 2-Oxoglutarate <=> 4-Methyl-2-oxopentanoate + L-Glutamate (R01090, EC 2.6.1.42). Catalysed by branched-chain amino acid aminotransferase: A6B35_12470, A6B35_26300.
2. 4-Methyl-2-oxopentanoate + Enzyme N6-(lipoyl)lysine => [Dihydrolipoyllysine-residue (2-methylpropanoyl)transferase] S-(3-methylbutanoyl)dihydrolipoyllysine. 4-Methyl-2-oxopentanoate + Thiamin diphosphate <=> 3-Methyl-1-hydroxybutyl-ThPP + CO2 (R07601, EC 1.2.4.4). Catalysed by 2-oxoisovalerate dehydrogenase E1 component subunit alpha: A6B35_03795; 2-oxoisovalerate dehydrogenase E1 component subunit beta: A6B35_03790. Then: 3-Methyl-1-hydroxybutyl-ThPP + Enzyme N6-(lipoyl)lysine <=> [Dihydrolipoyllysine-residue (2-methylpropanoyl)transferase] S-(3-methylbutanoyl)dihydrolipoyllysine + Thiamin diphosphate (R07602, EC 1.2.4.4). Catalysed by 2-oxoisovalerate dehydrogenase E1 component subunit alpha: A6B35_03795; 2-oxoisovalerate dehydrogenase E1 component subunit beta: A6B35_03790.
3. [Dihydrolipoyllysine-residue (2-methylpropanoyl)transferase] S-(3-methylbutanoyl)dihydrolipoyllysine => 3-Methylbutanoyl-CoA + Enzyme N6-(dihydrolipoyl)lysine. 3-Methylbutanoyl-CoA + Enzyme N6-(dihydrolipoyl)lysine <=> CoA + [Dihydrolipoyllysine-residue (2-methylpropanoyl)transferase] S-(3-methylbutanoyl)dihydrolipoyllysine (R04097, EC 2.3.1.168). Catalysed by 2-oxoisovalerate dehydrogenase E2 component (dihydrolipoyl transacylase): A6B35_03785.
4. Enzyme N6-(dihydrolipoyl)lysine => Enzyme N6-(lipoyl)lysine. Enzyme N6-(dihydrolipoyl)lysine + NAD+ <=> Enzyme N6-(lipoyl)lysine + NADH + H+ (R07618, EC 1.8.1.4). Catalysed by dihydrolipoyl dehydrogenase: A6B35_03260, A6B35_03780, A6B35_19480.
5. From the product of step 3: 3-Methylbutanoyl-CoA => 3-Methylcrotonyl-CoA. 3-Methylbutanoyl-CoA + FAD <=> 3-Methylcrotonyl-CoA + FADH2 (R04095, EC 1.3.8.4, 1.3.8.7). Catalysed by acyl-CoA dehydrogenase: A6B35_06070, A6B35_07150, A6B35_28205, A6B35_33640; isovaleryl-CoA dehydrogenase: A6B35_12780.
6. 3-Methylcrotonyl-CoA => 3-Methylglutaconyl-CoA. ATP + 3-Methylcrotonyl-CoA + HCO3- <=> ADP + Orthophosphate + 3-Methylglutaconyl-CoA (R04138, EC 6.4.1.4). Catalysed by 3-methylcrotonyl-CoA carboxylase alpha subunit: A6B35_12755; 3-methylcrotonyl-CoA carboxylase beta subunit: A6B35_12770.
7. 3-Methylglutaconyl-CoA <=> (S)-3-Hydroxy-3-methylglutaryl-CoA. Reaction R02085. No gene is listed for this step.
8. (S)-3-Hydroxy-3-methylglutaryl-CoA => Acetoacetate. Reaction R01360. No gene is listed for this step.

## Further reactions
3-Methyl-2-oxobutanoic acid + Thiamin diphosphate => 2-Methyl-1-hydroxypropyl-ThPP. 3-Methyl-2-oxobutanoic acid + Thiamin diphosphate <=> 2-Methyl-1-hydroxypropyl-ThPP + CO2 (R07599, EC 1.2.4.4). Catalysed by 2-oxoisovalerate dehydrogenase E1 component subunit alpha: A6B35_03795; 2-oxoisovalerate dehydrogenase E1 component subunit beta: A6B35_03790.
2-Methyl-1-hydroxypropyl-ThPP + Enzyme N6-(lipoyl)lysine <=> [Dihydrolipoyllysine-residue (2-methylpropanoyl)transferase] S-(2-methylpropanoyl)dihydrolipoyllysine + Thiamin diphosphate (R07600, EC 1.2.4.4). Catalysed by 2-oxoisovalerate dehydrogenase E1 component subunit alpha: A6B35_03795; 2-oxoisovalerate dehydrogenase E1 component subunit beta: A6B35_03790.
(S)-3-Methyl-2-oxopentanoic acid + Thiamin diphosphate => 2-Methyl-1-hydroxybutyl-ThPP. (S)-3-Methyl-2-oxopentanoic acid + Thiamin diphosphate <=> 2-Methyl-1-hydroxybutyl-ThPP + CO2 (R07603, EC 1.2.4.4). Catalysed by 2-oxoisovalerate dehydrogenase E1 component subunit alpha: A6B35_03795; 2-oxoisovalerate dehydrogenase E1 component subunit beta: A6B35_03790.
Enzyme N6-(lipoyl)lysine + 2-Methyl-1-hydroxybutyl-ThPP => [Dihydrolipoyllysine-residue (2-methylpropanoyl)transferase] S-(2-methylbutanoyl)dihydrolipoyllysine + Thiamin diphosphate. 2-Methyl-1-hydroxybutyl-ThPP + Enzyme N6-(lipoyl)lysine <=> [Dihydrolipoyllysine-residue (2-methylpropanoyl)transferase] S-(2-methylbutanoyl)dihydrolipoyllysine + Thiamin diphosphate (R07604, EC 1.2.4.4). Catalysed by 2-oxoisovalerate dehydrogenase E1 component subunit alpha: A6B35_03795; 2-oxoisovalerate dehydrogenase E1 component subunit beta: A6B35_03790.
[Dihydrolipoyllysine-residue (2-methylpropanoyl)transferase] S-(2-methylbutanoyl)dihydrolipoyllysine => (S)-2-Methylbutanoyl-CoA + Enzyme N6-(dihydrolipoyl)lysine. (S)-2-Methylbutanoyl-CoA + Enzyme N6-(dihydrolipoyl)lysine <=> CoA + [Dihydrolipoyllysine-residue (2-methylpropanoyl)transferase] S-(2-methylbutanoyl)dihydrolipoyllysine (R03174, EC 2.3.1.168). Catalysed by 2-oxoisovalerate dehydrogenase E2 component (dihydrolipoyl transacylase): A6B35_03785.
(S)-2-Methylbutanoyl-CoA => 2-Methylbut-2-enoyl-CoA. (S)-2-Methylbutanoyl-CoA + Acceptor <=> 2-Methylbut-2-enoyl-CoA + Reduced acceptor (R03172, EC 1.3.8.7). Catalysed by acyl-CoA dehydrogenase: A6B35_06070, A6B35_07150, A6B35_28205, A6B35_33640.
2-Methylbut-2-enoyl-CoA => (2S,3S)-3-Hydroxy-2-methylbutanoyl-CoA. (2S,3S)-3-Hydroxy-2-methylbutanoyl-CoA <=> 2-Methylbut-2-enoyl-CoA + H2O (R04204, EC 4.2.1.17). Catalysed by enoyl-CoA hydratase: A6B35_07710; 3-hydroxyacyl-CoA dehydrogenase / enoyl-CoA hydratase / 3-hydroxybutyryl-CoA epimerase: A6B35_07885.
(2S,3S)-3-Hydroxy-2-methylbutanoyl-CoA <=> 2-Methylacetoacetyl-CoA. (2S,3S)-3-Hydroxy-2-methylbutanoyl-CoA + NAD+ <=> 2-Methylacetoacetyl-CoA + NADH + H+ (R04203, EC 1.1.1.35). Catalysed by 3-hydroxyacyl-CoA dehydrogenase / enoyl-CoA hydratase / 3-hydroxybutyryl-CoA epimerase: A6B35_07885.
Acetyl-CoA <=> Acetoacetyl-CoA. 2 Acetyl-CoA <=> CoA + Acetoacetyl-CoA (R00238, EC 2.3.1.9). Catalysed by acetyl-CoA C-acetyltransferase: A6B35_01725, A6B35_07880, A6B35_12360.
[Dihydrolipoyllysine-residue (2-methylpropanoyl)transferase] S-(2-methylpropanoyl)dihydrolipoyllysine => 2-Methylpropanoyl-CoA + Enzyme N6-(dihydrolipoyl)lysine. 2-Methylpropanoyl-CoA + Enzyme N6-(dihydrolipoyl)lysine <=> CoA + [Dihydrolipoyllysine-residue (2-methylpropanoyl)transferase] S-(2-methylpropanoyl)dihydrolipoyllysine (R02662, EC 2.3.1.168). Catalysed by 2-oxoisovalerate dehydrogenase E2 component (dihydrolipoyl transacylase): A6B35_03785.
2-Methylpropanoyl-CoA => 2-Methylprop-2-enoyl-CoA. 2-Methylpropanoyl-CoA + Acceptor <=> 2-Methylprop-2-enoyl-CoA + Reduced acceptor (R02661, EC 1.3.8.7). Catalysed by acyl-CoA dehydrogenase: A6B35_06070, A6B35_07150, A6B35_28205, A6B35_33640.
2-Methylprop-2-enoyl-CoA => (S)-3-Hydroxyisobutyryl-CoA. 2-Methylprop-2-enoyl-CoA + H2O <=> (S)-3-Hydroxyisobutyryl-CoA (R04224, EC 4.2.1.17). Catalysed by enoyl-CoA hydratase: A6B35_07710; 3-hydroxyacyl-CoA dehydrogenase / enoyl-CoA hydratase / 3-hydroxybutyryl-CoA epimerase: A6B35_07885.
(S)-3-Hydroxyisobutyrate <=> (S)-Methylmalonate semialdehyde. (S)-3-Hydroxyisobutyrate + NAD+ <=> (S)-Methylmalonate semialdehyde + NADH + H+ (R05066, EC 1.1.1.31). Catalysed by 3-hydroxyisobutyrate dehydrogenase: A6B35_21645, A6B35_18985.
(S)-Methylmalonate semialdehyde => Methylmalonate. (S)-Methylmalonate semialdehyde + NAD+ + H2O <=> Methylmalonate + NADH + H+ (R03869, EC 1.2.1.3). Catalysed by aldehyde dehydrogenase (NAD+): A6B35_06190, A6B35_10605, A6B35_11355, A6B35_16790, A6B35_24905.
Methylmalonate => (R)-Methylmalonyl-CoA. Methylmalonate + CoA + ATP <=> (R)-Methylmalonyl-CoA + AMP + Diphosphate (R03383, EC 6.2.1.-). Catalysed by malonyl-CoA/methylmalonyl-CoA synthetase: A6B35_06115.
3-Methylcrotonyl-CoA <=> 3-Hydroxyisovaleryl-CoA. 3-Hydroxyisovaleryl-CoA <=> 3-Methylcrotonyl-CoA + H2O (R04137, EC 4.2.1.17). Catalysed by enoyl-CoA hydratase: A6B35_07710; 3-hydroxyacyl-CoA dehydrogenase / enoyl-CoA hydratase / 3-hydroxybutyryl-CoA epimerase: A6B35_07885.
Acetoacetate => Acetoacetyl-CoA. ATP + Acetoacetate + CoA <=> AMP + Diphosphate + Acetoacetyl-CoA (R01357, EC 6.2.1.16). Catalysed by acetoacetyl-CoA synthetase: A6B35_09175, A6B35_25685.
L-Valine <=> 3-Methyl-2-oxobutanoic acid. L-Valine + 2-Oxoglutarate <=> 3-Methyl-2-oxobutanoic acid + L-Glutamate (R01214, EC 2.6.1.42). Catalysed by branched-chain amino acid aminotransferase: A6B35_12470, A6B35_26300.
2-Methyl-3-oxopropanoate => Propanoyl-CoA. 2-Methyl-3-oxopropanoate + CoA + NAD+ <=> Propanoyl-CoA + CO2 + NADH + H+ (R00922, EC 1.2.1.27). Catalysed by malonate-semialdehyde dehydrogenase (acetylating) / methylmalonate-semialdehyde dehydrogenase: A6B35_02260.
L-Isoleucine <=> (S)-3-Methyl-2-oxopentanoic acid. L-Isoleucine + 2-Oxoglutarate <=> (S)-3-Methyl-2-oxopentanoic acid + L-Glutamate (R02199, EC 2.6.1.42). Catalysed by branched-chain amino acid aminotransferase: A6B35_12470, A6B35_26300.
L-3-Aminoisobutanoate <=> (S)-Methylmalonate semialdehyde. L-Alanine + (S)-Methylmalonate semialdehyde <=> Pyruvate + L-3-Aminoisobutanoate (R04187, EC 2.6.1.18). Catalysed by beta-alanine--pyruvate transaminase: A6B35_23255.

Name of this pathway: Valine, leucine and isoleucine degradation - Mesorhizobium amorphae
KEGG pathway mamo00280
Class: Metabolism > Amino acid metabolism

## Modules complete in this genome
Propanoyl-CoA metabolism, propanoyl-CoA => succinyl-CoA (M00741)
